Selenocysteinyl-tRNA(Sec) biosynthesis in Billgrantia gudaonensis

Class: Aminoacyl-tRNA biosynthesis. Proteins placed by automatic annotation (unreviewed entries).

Sub-pathway: L-seryl-tRNA(Sec) from L-serine and tRNA(Sec)
Step 1 of 1: serine--tRNA ligase (EC 6.1.1.11). Genes: serS (SAMN04487954_12713, A0A1G9EE80)
  tRNA(Sec) + L-serine + ATP = L-seryl-tRNA(Sec) + AMP + diphosphate + H(+) [RHEA:42580]
  tRNA(Ser) + L-serine + ATP = L-seryl-tRNA(Ser) + AMP + diphosphate + H(+) [RHEA:12292]
